ABC transporters - Sinocyclocheilus grahami (golden-line barbel)
KEGG pathway sgh02010
Organism: Sinocyclocheilus grahami (golden-line barbel) (Eukaryotes > Animals > Fishes > Cypriniformes)
The steps and any description are KEGG's general ones. This genome's genes are matched to them by orthology.
Class: Environmental Information Processing > Membrane transport

Genes:
107583749: cystic fibrosis transmembrane conductance regulator-like [K05031; EC 5.6.1.6]
107596947: cystic fibrosis transmembrane conductance regulator-like [K05031; EC 5.6.1.6]
107583096: ATP-binding cassette sub-family C member 9-like isoform X1 [K05033]
abcc9 (107587156): ATP-binding cassette sub-family C member 9-like [K05033]
abca1b (107587072): ATP-binding cassette sub-family A member 1-like isoform X1 [K05641]
107592371: ATP-binding cassette, subfamily A (ABC1), member 2 [K05642]
abca2 (107599925): ATP-binding cassette sub-family A member 2 [K05642]
107560953: ATP-binding cassette, subfamily A (ABC1), member 5 [K05648]
107561411: ATP-binding cassette, subfamily A (ABC1), member 5 [K05648]
107592117: antigen peptide transporter 1-like [K05653; EC 7.4.2.14]
tap1 (107592491): antigen peptide transporter 1 [K05653; EC 7.4.2.14]
107549840: antigen peptide transporter 2-like [K05654; EC 7.4.2.14]
107566640: antigen peptide transporter 2-like [K05654; EC 7.4.2.14]
107574270: antigen peptide transporter 2-like [K05654; EC 7.4.2.14]
107582758: antigen peptide transporter 2-like [K05654; EC 7.4.2.14]
abcb8 (107599668): ATP-binding cassette, subfamily B (MDR/TAP), member 8 [K05655]
107587418: ATP-binding cassette, subfamily B (MDR/TAP), member 9 [K05656]
abcb9 (107595029): ATP-binding cassette sub-family B member 9 [K05656]
abcb4 (107549227): multidrug resistance protein 1-like isoform X1 [K05658; EC 7.6.2.2]
107581621: LOW QUALITY PROTEIN: multidrug resistance protein 1-like [K05660]
abcb7 (107570157): ATP-binding cassette, subfamily B (MDR/TAP), member 7 [K05662]
107574865: ATP-binding cassette, subfamily B (MDR/TAP), member 7 [K05662]
107564151: bile salt export pump-like [K05664]
107566754: bile salt export pump-like [K05664]
abcb11b (107602798): bile salt export pump-like [K05664]
abcc6a (107581379): multidrug resistance-associated protein 1-like [K05665; EC 7.6.2.3]
107584828: multidrug resistance-associated protein 1-like [K05665; EC 7.6.2.3]
107590377: multidrug resistance-associated protein 1-like isoform X1 [K05665; EC 7.6.2.3]
107590430: multidrug resistance-associated protein 1-like [K05665; EC 7.6.2.3]
107601224: multidrug resistance-associated protein 1-like [K05665; EC 7.6.2.3]
107601225: multidrug resistance-associated protein 1-like [K05665; EC 7.6.2.3]
107558209: canalicular multispecific organic anion transporter 1-like [K05666]
abcc13 (107586773): ATP-binding cassette, subfamily C (CFTR/MRP), member 13 [K05670]
abcc12 (107551482): ATP-binding cassette, subfamily C (CFTR/MRP), member 12 [K05672]
107551890: ATP-binding cassette, subfamily C (CFTR/MRP), member 4 [K05673]
abcc4 (107581309): ATP-binding cassette, subfamily C (CFTR/MRP), member 4 [K05673]
abcc10 (107562052): ATP-binding cassette, subfamily C (CFTR/MRP), member 10 [K05674]
abcd1 (107552221): ATP-binding cassette sub-family D member 1-like [K05675; EC 7.6.2.4]
abcd2 (107566844): ATP-binding cassette sub-family D member 2-like [K05676; EC 7.6.2.4]
107569219: ATP-binding cassette sub-family D member 2-like [K05676; EC 7.6.2.4]
abcd3a (107560648): ATP-binding cassette sub-family D member 3-like isoform X1 [K05677; EC 7.6.2.4]
abcd3b (107564533): ATP-binding cassette sub-family D member 3-like [K05677; EC 7.6.2.4]
107590317: ATP-binding cassette sub-family D member 3-like [K05677; EC 7.6.2.4]
abcd4 (107555509): ATP-binding cassette sub-family D member 4 isoform X1 [K05678; EC 7.6.2.8]
107551336: ATP-binding cassette sub-family G member 2-like [K05681]
abcg2b (107564610): ATP-binding cassette sub-family G member 2-like [K05681]
107565315: ATP-binding cassette sub-family G member 2-like [K05681]
107570194: ATP-binding cassette sub-family G member 2-like [K05681]
107570654: ATP-binding cassette sub-family G member 2-like [K05681]
abcg2d (107583241): ATP-binding cassette sub-family G member 2-like [K05681]
107594435: ATP-binding cassette sub-family G member 2-like [K05681]
abcg5 (107587838): ATP-binding cassette, subfamily G (WHITE), member 5 (sterolin 1) [K05683]
abcg8 (107587837): ATP-binding cassette, subfamily G (WHITE), member 8 (sterolin 2) [K05684]
